CTP biosynthesis via de novo pathway in Cellvibrio mixtus

Class: Pyrimidine metabolism. Proteins placed by automatic annotation (unreviewed entries).

Sub-pathway: UDP from UMP (UMPK route)
Step 1 of 1: UMP kinase (EC 2.7.4.22). Genes: pyrH (CBP51_14585, A0A266Q4W8)
  UMP + ATP = UDP + ADP [RHEA:24400]

Sub-pathway: CTP from UDP
Step 2 of 2: CTP synthase (glutamine hydrolyzing) (EC 6.3.4.2). Genes: pyrG (CBP51_02025, A0A266Q8Z6)
  UTP + L-glutamine + ATP + H2O = CTP + L-glutamate + ADP + phosphate + 2 H(+) [RHEA:26426]
  L-glutamine + H2O = L-glutamate + NH4(+) [RHEA:15889]
  UTP + NH4(+) + ATP = CTP + ADP + phosphate + 2 H(+) [RHEA:16597]
